L-arginine biosynthesis in Anabas testudineus

Class: Amino-acid biosynthesis. Proteins placed by automatic annotation (unreviewed entries).

Sub-pathway: L-arginine from L-ornithine and carbamoyl phosphate
Step 2 of 3: argininosuccinate synthase (EC 6.3.4.5). Genes: ASS1 (A0A3Q1J3N9)
  L-citrulline + L-aspartate + ATP = 2-(N(omega)-L-arginino)succinate + AMP + diphosphate + H(+) [RHEA:10932]
